Dimethylallyl diphosphate biosynthesis in Drepanopeziza brunnea f. sp. 'multigermtubi' MB_m1

Class: Isoprenoid biosynthesis. Proteins placed by automatic annotation (unreviewed entries).

Sub-pathway: dimethylallyl diphosphate from isopentenyl diphosphate
Step 1 of 1: isopentenyl-diphosphate Delta-isomerase (EC 5.3.3.2). Genes: MBM_03281 (K1XC13)
  isopentenyl diphosphate = dimethylallyl diphosphate [RHEA:23284]
